Viral life cycle - HIV-1 - Actinomyces viscosus
KEGG pathway avc03250
Organism: Actinomyces viscosus (Prokaryotes > Bacteria > Actinomycetota > Actinomyces)
The steps and any description are KEGG's general ones. This genome's genes are matched to them by orthology.
Class: Genetic Information Processing > Information processing in viruses

Genes:
cypB (NCTC10951_02272): Peptidyl-prolyl cis-trans isomerase B [K03767; EC 5.2.1.8]
